Inorganic Ion Transport and Metabolism in Sodalis glossinidius str. 'morsitans'
Subsystem of KBase model GCF_000010085.1, a genome-scale metabolic model of Sodalis glossinidius str. 'morsitans'. It holds 9 reactions and 18 genes.
The model file names no subsystems; reactions are grouped by the subsystem or pathway that their identifiers have in BiGG, VMH, KEGG or MetaCyc, so a group may be only a fragment of its pathway.

1. nitrite transport in via proton symport, reversible
   H+ [extracellular space] + Nitrite [extracellular space] ⇌ H+ [cytosol] + Nitrite [cytosol]
   Genes: SGP1_RS13610

2. Cadmium-translocating P-type ATPase, EC 3.6.3.3, 3.6.3.46, 3.A.3.-.-
   H2O [cytosol] + ATP [cytosol] + Cd2+ [cytosol] → ADP [cytosol] + Phosphate [cytosol] + H+ [cytosol] + Cd2+ [extracellular space]
   Genes: SGP1_RS23495 and SGP1_RS23500 and SGP1_RS16785 and SGP1_RS23490 and SGP1_RS23485

3. phosphate-transporting ATPase, EC 3.6.3.27, 3.A.1.7.-, 7.3.2.1
   H2O [cytosol] + ATP [cytosol] + Phosphate [extracellular space] ⇌ ADP [cytosol] + 2 Phosphate [cytosol] + H+ [cytosol]
   Genes: SGP1_RS15715 and SGP1_RS21910 and SGP1_RS05585 and SGP1_RS21915

4. zinc transport via ABC system, EC 3.A.1.15.-, 7.2.2.s
   H2O [cytosol] + ATP [cytosol] + Zn2+ [extracellular space] → ADP [cytosol] + Phosphate [cytosol] + Zn2+ [cytosol] + H+ [cytosol]
   Genes: SGP1_RS11240 and SGP1_RS01785

5. K(+)-importing ATPase, EC 3.6.3.10, 3.6.3.12, 7.2.2.d
   H2O [cytosol] + ATP [cytosol] + K+ [extracellular space] → ADP [cytosol] + Phosphate [cytosol] + H+ [cytosol] + K+ [cytosol]
   Genes: SGP1_RS03130

6. sulfate-transporting ATPase, EC 3.6.3.25
   H2O [cytosol] + ATP [cytosol] + Sulfate [extracellular space] → ADP [cytosol] + Phosphate [cytosol] + Sulfate [cytosol] + H+ [cytosol]
   Genes: SGP1_RS15275 or (SGP1_RS15540 and SGP1_RS15545 and SGP1_RS15550 and SGP1_RS15535)

7. ATP phosphohydrolase (ferric-ion-transporting), EC 3.6.3.30, 7.2.2.e
   H2O [cytosol] + ATP [cytosol] + fe3 [extracellular space] → ADP [cytosol] + Phosphate [cytosol] + H+ [cytosol] + fe3 [cytosol]

8. Mercury (Hg+2) ABC transporter
   H2O [cytosol] + ATP [cytosol] + Hg2+ [cytosol] → ADP [cytosol] + Phosphate [cytosol] + H+ [cytosol] + Hg2+ [extracellular space]
   Genes: SGP1_RS16785 and SGP1_RS23500 and SGP1_RS23495 and SGP1_RS23490 and SGP1_RS23485

9. thiosulfate transport via ABC system, EC 3.6.3.25, 7.3.2.d
   H2O [cytosol] + ATP [cytosol] + H2S2O3 [extracellular space] → ADP [cytosol] + Phosphate [cytosol] + H+ [cytosol] + H2S2O3 [cytosol]
   Genes: SGP1_RS15550 or SGP1_RS15535

Genes: SGP1_RS13610, SGP1_RS23495, SGP1_RS23500, SGP1_RS16785, SGP1_RS23490, SGP1_RS23485, SGP1_RS15715, SGP1_RS21910, SGP1_RS05585, SGP1_RS21915, SGP1_RS11240, SGP1_RS01785, SGP1_RS03130, SGP1_RS15275, SGP1_RS15540, SGP1_RS15545, SGP1_RS15550, SGP1_RS15535